Gut microbiome atlas model msp_0984: Chloroalkane and chloroalkene degradation
Organism: unclassified Sutterellaceae (metagenomic species pangenome msp_0984)
3 reactions.
The model file names no subsystems; reactions are grouped by the subsystem or pathway that their identifiers have in BiGG, VMH, KEGG or MetaCyc, so a group may be only a fragment of its pathway.

- H2O + 3-Chloroallyl aldehyde => 3 H+ + trans-3-Chloroacrylic acid in the cytosol. rxn03552 (EC 1.2.1.3), no gene assigned.
- H2O + NAD + 2-Chloroethanal => NADH + 2 H+ + Chloroacetic acid in the cytosol. Chloroacetaldehyde:NAD+ oxidoreductase (EC 1.2.1.3), no gene assigned.
- H2O + cis-3-Chloroallyl aldehyde => 3 H+ + cis-3-Chloroacrylic acid in the cytosol. rxn06890 (EC 1.2.1.3), no gene assigned.